UDP-N-acetyl-alpha-D-glucosamine biosynthesis in Egicoccus halophilus

Class: Nucleotide-sugar biosynthesis. Proteins placed by automatic annotation (unreviewed entries).

Sub-pathway: UDP-N-acetyl-alpha-D-glucosamine from N-acetyl-alpha-D-glucosamine 1-phosphate
Step 1 of 1: UDP-N-acetylglucosamine diphosphorylase (EC 2.7.7.23); glucosamine-1-phosphate N-acetyltransferase (EC 2.3.1.157). Genes: glmU (GCM10011354_05390, A0A8J3ACI8)
  N-acetyl-alpha-D-glucosamine 1-phosphate + UTP + H(+) = UDP-N-acetyl-alpha-D-glucosamine + diphosphate [RHEA:13509]
  alpha-D-glucosamine 1-phosphate + acetyl-CoA = N-acetyl-alpha-D-glucosamine 1-phosphate + CoA + H(+) [RHEA:13725]
